A KEGG organism pathway
Organism: Leptospira kobayashii (Prokaryotes > Bacteria > Spirochaetota > Leptospira)
Genes are placed on KEGG's reference pathway by orthology. The organism may not use every step.

Reaction sequence 1 (genes listed for only part of it)
1) GTP => 2,5-Diamino-6-(5-phospho-D-ribosylamino)pyrimidin-4(3H)-one. GTP + 4 H2O <=> Formate + 2,5-Diamino-6-(5-phospho-D-ribosylamino)pyrimidin-4(3H)-one + 2 Orthophosphate (R00425, EC 3.5.4.25). Catalysed by 3,4-dihydroxy 2-butanone 4-phosphate synthase / GTP cyclohydrolase II: ribB (LPTSP3_g13540).
2) 2,5-Diamino-6-(5-phospho-D-ribosylamino)pyrimidin-4(3H)-one => 5-Amino-6-(5'-phosphoribosylamino)uracil. 2,5-Diamino-6-(5-phospho-D-ribosylamino)pyrimidin-4(3H)-one + H2O <=> 5-Amino-6-(5'-phosphoribosylamino)uracil + Ammonia (R03459, EC 3.5.4.26). Catalysed by diaminohydroxyphosphoribosylaminopyrimidine deaminase / 5-amino-6-(5-phosphoribosylamino)uracil reductase: LPTSP3_g13510.
3) 5-Amino-6-(5'-phosphoribosylamino)uracil => 5-Amino-6-(5'-phospho-D-ribitylamino)uracil. 5-Amino-6-(5'-phospho-D-ribitylamino)uracil + NADP+ <=> 5-Amino-6-(5'-phosphoribosylamino)uracil + NADPH + H+ (R03458, EC 1.1.1.193). Catalysed by diaminohydroxyphosphoribosylaminopyrimidine deaminase / 5-amino-6-(5-phosphoribosylamino)uracil reductase: LPTSP3_g13510.
4) 5-Amino-6-(5'-phospho-D-ribitylamino)uracil => 5-Amino-6-(1-D-ribitylamino)uracil. Reaction R07280. No gene is listed for this step.
5) New starting compound: D-Ribulose 5-phosphate => L-3,4-Dihydroxybutan-2-one 4-phosphate. D-Ribulose 5-phosphate <=> L-3,4-Dihydroxybutan-2-one 4-phosphate + Formate (R07281, EC 4.1.99.12). Catalysed by 3,4-dihydroxy 2-butanone 4-phosphate synthase / GTP cyclohydrolase II: ribB.
6) 5-Amino-6-(1-D-ribitylamino)uracil + L-3,4-Dihydroxybutan-2-one 4-phosphate => 6,7-Dimethyl-8-(D-ribityl)lumazine. 5-Amino-6-(1-D-ribitylamino)uracil + L-3,4-Dihydroxybutan-2-one 4-phosphate <=> 6,7-Dimethyl-8-(D-ribityl)lumazine + 2 H2O + Orthophosphate (R04457, EC 2.5.1.78). Catalysed by 6,7-dimethyl-8-ribityllumazine synthase: ribH (LPTSP3_g22910).
7) 6,7-Dimethyl-8-(D-ribityl)lumazine => Riboflavin. 2 6,7-Dimethyl-8-(D-ribityl)lumazine <=> Riboflavin + 5-Amino-6-(1-D-ribitylamino)uracil (R00066, EC 2.5.1.9). Catalysed by riboflavin synthase: ribC (LPTSP3_g13520).
8) Riboflavin => FMN. ATP + Riboflavin <=> ADP + FMN (R00549, EC 2.7.1.26). Catalysed by riboflavin kinase / FMN adenylyltransferase: ribF (LPTSP3_g03410).
9) FMN => FAD. ATP + FMN <=> Diphosphate + FAD (R00161, EC 2.7.7.2). Catalysed by riboflavin kinase / FMN adenylyltransferase: ribF.

Further reactions
  Dimethylallyl phosphate + Reduced FMN => Prenylated FMNH2. Dimethylallyl phosphate + Reduced FMN <=> Prenylated FMNH2 + Orthophosphate (R11225, EC 2.5.1.129). Catalysed by flavin prenyltransferase: ubiX (LPTSP3_g10090).
  Dimethylallyl diphosphate => Dimethylallyl phosphate. Dimethylallyl diphosphate + H2O <=> Dimethylallyl phosphate + Orthophosphate (R12896, EC 3.6.1.-). Catalysed by ADP-ribose diphosphatase: LPTSP3_g21120.
  Prenol => Dimethylallyl phosphate. Prenol + ATP <=> Dimethylallyl phosphate + ADP (R12897, EC 2.7.1.-). Catalysed by hydroxyethylthiazole kinase: thiM (LPTSP3_g29090).

The pathway described above: Riboflavin metabolism - Leptospira kobayashii
KEGG pathway lkb00740
Class: Metabolism > Metabolism of cofactors and vitamins
